MapMan bin: RNA biosynthesis > transcriptional regulation > transcription factor (PHD)
Species: Hordeum vulgare
Database: MapMan bin assignment (PLAZA 5.0)
Identifier: 15.5.29
Parent bin: RNA biosynthesis > transcriptional regulation

Genes assigned to this bin (7):
- Horvu_MOREX_2H01G148400
- Horvu_MOREX_3H01G499500
- Horvu_MOREX_4H01G050100
- Horvu_MOREX_4H01G101700
- Horvu_MOREX_4H01G169300
- Horvu_MOREX_5H01G224700
- Horvu_MOREX_5H01G387900
